A KEGG organism pathway
Organism: Leishmania braziliensis (Eukaryotes > Protists > Euglenozoa > Kinetoplasts)
The steps and any description are KEGG's general ones. This genome's genes are matched to them by orthology.

Reactions:
* 3-Oxoacyl-CoA <=> (3S)-3-Hydroxyacyl-CoA. (3S)-3-Hydroxyacyl-CoA + NAD+ <=> 3-Oxoacyl-CoA + NADH + H+ (R01778, EC 1.1.1.35). Catalysed by 3-hydroxyacyl-CoA dehydrogenase: LBRM_35_1270.
* (3S)-3-Hydroxyacyl-CoA <=> trans-2,3-Dehydroacyl-CoA. (3S)-3-Hydroxyacyl-CoA <=> trans-2,3-Dehydroacyl-CoA + H2O (R02685, EC 4.2.1.17). Catalysed by enoyl-CoA hydratase: LBRM_29_2280.
* 3-Oxohexanoyl-CoA <=> (S)-Hydroxyhexanoyl-CoA. (S)-Hydroxyhexanoyl-CoA + NAD+ <=> 3-Oxohexanoyl-CoA + NADH + H+ (R04748, EC 1.1.1.35). Catalysed by 3-hydroxyacyl-CoA dehydrogenase: LBRM_35_1270.
* (S)-Hydroxyhexanoyl-CoA <=> trans-Hex-2-enoyl-CoA. (S)-Hydroxyhexanoyl-CoA <=> trans-Hex-2-enoyl-CoA + H2O (R04749, EC 4.2.1.17). Catalysed by enoyl-CoA hydratase: LBRM_29_2280.
* 3-Oxooctanoyl-CoA <=> (S)-3-Hydroxyoctanoyl-CoA. (S)-3-Hydroxyoctanoyl-CoA + NAD+ <=> 3-Oxooctanoyl-CoA + NADH + H+ (R04745, EC 1.1.1.35). Catalysed by 3-hydroxyacyl-CoA dehydrogenase: LBRM_35_1270.
* (S)-3-Hydroxyoctanoyl-CoA <=> trans-Oct-2-enoyl-CoA. (S)-3-Hydroxyoctanoyl-CoA <=> trans-Oct-2-enoyl-CoA + H2O (R04746, EC 4.2.1.17). Catalysed by enoyl-CoA hydratase: LBRM_29_2280.
* 3-Oxodecanoyl-CoA <=> (S)-Hydroxydecanoyl-CoA. (S)-Hydroxydecanoyl-CoA + NAD+ <=> 3-Oxodecanoyl-CoA + NADH + H+ (R04743, EC 1.1.1.35). Catalysed by 3-hydroxyacyl-CoA dehydrogenase: LBRM_35_1270.
* (S)-Hydroxydecanoyl-CoA <=> trans-Dec-2-enoyl-CoA. (S)-Hydroxydecanoyl-CoA <=> trans-Dec-2-enoyl-CoA + H2O (R04744, EC 4.2.1.17). Catalysed by enoyl-CoA hydratase: LBRM_29_2280.
* 3-Oxododecanoyl-CoA <=> (S)-3-Hydroxydodecanoyl-CoA. (S)-3-Hydroxydodecanoyl-CoA + NAD+ <=> 3-Oxododecanoyl-CoA + NADH + H+ (R04741, EC 1.1.1.35). Catalysed by 3-hydroxyacyl-CoA dehydrogenase: LBRM_35_1270.
* (S)-3-Hydroxydodecanoyl-CoA <=> 2-trans-Dodecenoyl-CoA. (S)-3-Hydroxydodecanoyl-CoA <=> 2-trans-Dodecenoyl-CoA + H2O (R04170, EC 4.2.1.17). Catalysed by enoyl-CoA hydratase: LBRM_29_2280.
* 3-Oxotetradecanoyl-CoA <=> (S)-3-Hydroxytetradecanoyl-CoA. (S)-3-Hydroxytetradecanoyl-CoA + NAD+ <=> 3-Oxotetradecanoyl-CoA + NADH (R04739, EC 1.1.1.35). Catalysed by 3-hydroxyacyl-CoA dehydrogenase: LBRM_35_1270.
* (S)-3-Hydroxytetradecanoyl-CoA <=> trans-Tetradec-2-enoyl-CoA. (S)-3-Hydroxytetradecanoyl-CoA <=> trans-Tetradec-2-enoyl-CoA + H2O (R04740, EC 4.2.1.17). Catalysed by enoyl-CoA hydratase: LBRM_29_2280.
* 3-Oxopalmitoyl-CoA <=> (S)-3-Hydroxyhexadecanoyl-CoA. (S)-3-Hydroxyhexadecanoyl-CoA + NAD+ <=> 3-Oxopalmitoyl-CoA + NADH + H+ (R04737, EC 1.1.1.35). Catalysed by 3-hydroxyacyl-CoA dehydrogenase: LBRM_35_1270.
* (S)-3-Hydroxyhexadecanoyl-CoA <=> trans-Hexadec-2-enoyl-CoA. (S)-3-Hydroxyhexadecanoyl-CoA <=> trans-Hexadec-2-enoyl-CoA + H2O (R04738, EC 4.2.1.17). Catalysed by enoyl-CoA hydratase: LBRM_29_2280.
* Malonyl-CoA + Very-long-chain acyl-CoA => Very-long-chain 3-oxoacyl-CoA. Very-long-chain acyl-CoA + Malonyl-CoA <=> Very-long-chain 3-oxoacyl-CoA + CO2 + CoA (R10825, EC 2.3.1.199). Catalysed by elongation of very long chain fatty acids protein 6: LBRM_14_0630, LBRM_14_0650, LBRM_14_0670, LBRM_14_0690, LBRM_14_0720; elongation of very long chain fatty acids protein 4: LBRM_32_1310.
* Very-long-chain 3-oxoacyl-CoA => Very-long-chain (3R)-3-hydroxyacyl-CoA. Very-long-chain (3R)-3-hydroxyacyl-CoA + NADP+ <=> Very-long-chain 3-oxoacyl-CoA + NADPH + H+ (R10826, EC 1.1.1.330). Catalysed by 17beta-estradiol 17-dehydrogenase / very-long-chain 3-oxoacyl-CoA reductase: LBRM_20_0090.
* Very-long-chain (3R)-3-hydroxyacyl-CoA => Very-long-chain trans-2,3-dehydroacyl-CoA. Very-long-chain (3R)-3-hydroxyacyl-CoA <=> Very-long-chain trans-2,3-dehydroacyl-CoA + H2O (R10827, EC 4.2.1.134). Catalysed by very-long-chain (3R)-3-hydroxyacyl-CoA dehydratase: LBRM_05_0270.

Name of this pathway: Fatty acid elongation - Leishmania braziliensis
KEGG pathway lbz00062
Class: Metabolism > Lipid metabolism
